# FoxO signaling pathway - Temnothorax longispinosus
KEGG pathway tln04068
Organism: Temnothorax longispinosus (Eukaryotes > Animals > Insects > Hymenoptera)
Projected from a reference pathway through KEGG orthologs, so not all of it need apply to this organism.
Only part of this genome's gene assignments is listed here.
Class: Environmental Information Processing > Signal transduction

The forkhead box O (FOXO) family of transcription factors regulates the expression of genes in cellular physiological events including apoptosis, cell-cycle control, glucose metabolism, oxidative stress resistance, and longevity. A central regulatory mechanism of FOXO proteins is phosphorylation by the serine-threonine kinase Akt/protein kinase B (Akt/PKB), downstream of phosphatidylinositol 3-kinase (PI3K), in response to insulin or several growth factors. Phosphorylation at three conserved residues results in the export of FOXO proteins from the nucleus to the cytoplasm, thereby decreasing expression of FOXO target genes. In contrast, the stress-activated c-Jun N-terminal kinase (JNK) and the energy sensing AMP-activated protein kinase (AMPK), upon oxidative and nutrient stress stimuli phosphorylate and activate FoxOs. Aside from PKB, JNK and AMPK, FOXOs are regulated by multiple players through several post-translational modifications, including phosphorylation, but also acetylation, methylation and ubiquitylation.

Interactions and regulation (reference wiring, genes placed by orthology):
Key: -> activation, -| inhibition, => induced expression, =| repressed expression, --- binding, -+- dissociation, ..> indirect effect, -/- lost interaction, ... state change.
Babo -> Smox
ADP -> Lkb1
Lkb1 -> Ampkalpha/Alc; Foxo (phosphorylation)
Ampkalpha/Alc -> Foxo (phosphorylation)
AMP -> Lkb1
Med -> Smox
Bsk -> Foxo (phosphorylation)
Nmo -| Foxo (phosphorylation)
Homer -> Pi3k92e/Pi3k21b (indirect effect)
Pi3k92e/Pi3k21b -> Phosphatidylinositol-3,4,5-trisphosphate
Phosphatidylinositol-3,4,5-trisphosphate -> Pdk1
Pdk1 -> Ikkbeta; Akt (phosphorylation)
Akt -> Ikkbeta (phosphorylation)
Akt -| Foxo (phosphorylation)
Ikkbeta -| Foxo (phosphorylation)
Ikkbeta -| Pten
Pten -| Phosphatidylinositol-3,4,5-trisphosphate (dephosphorylation)
Chico -> Pi3k92e/Pi3k21b
139808106 [P38] -> Foxo (phosphorylation)
139813798 [CDK2] -| Foxo (phosphorylation)
Art1 -> Foxo (methylation)
139822889 [USP7] -| Foxo
Foxo => Cycb3/139823535 [CCNB3]; Cycd; Cycg; 139817613 [CDKN1B]; Polo/Sak/139823740 [PLK2]; 139822988 [GADD45]; Bnip3; Atg12; Atg8a; 139809933 [katE]; Sod2; Tefu; 139815797 [pckA]; 139813506 [FBXO25_32]
Egfr -> Drk
Drk -> Sos
Sos -> Ras85d
Ras85d -> Raf
Raf -> Dsor1 (phosphorylation)
Dsor1 -> Rl (phosphorylation)
Rl -| Foxo (phosphorylation)

Genes:
Pi3k92e (139812458): phosphatidylinositol-4,5-bisphosphate 3-kinase catalytic subunit alpha/beta/delta [K00922; EC 2.7.1.153]
Pten (139808503): phosphatidylinositol-3,4,5-trisphosphate 3-phosphatase and dual-specificity protein phosphatase PTEN [K01110; EC 3.1.3.16, 3.1.3.48, 3.1.3.67]
139815797: phosphoenolpyruvate carboxykinase (GTP) [K01596; EC 4.1.1.32]
139813798: cyclin-dependent kinase 2 [K02206; EC 2.7.11.22]
Pi3k21b (139816758): phosphoinositide-3-kinase regulatory subunit alpha/beta/delta [K02649]
Sos (139810897): son of sevenless [K03099]
139809933: catalase-like [K03781; EC 1.11.1.6]
Skp2 (139812461): F-box and leucine-rich repeat protein 1 (S-phase kinase-associated protein 2) [K03875]
Egfr (139809931): epidermal growth factor receptor [K04361; EC 2.7.10.1]
Drk (139819560): growth factor receptor-bound protein 2 [K04364]
Raf (139810523): B-Raf proto-oncogene serine/threonine-protein kinase [K04365; EC 2.7.11.1]
Dsor1 (139817601): mitogen-activated protein kinase kinase 1 [K04368; EC 2.7.12.2]
Rl (139809767): mitogen-activated protein kinase 1/3 [K04371; EC 2.7.11.24]
139822988: growth arrest and DNA-damage-inducible protein [K04402]
Bsk (139808588): mitogen-activated protein kinase 8/9/10 (c-Jun N-terminal kinase) [K04440; EC 2.7.11.24]
139808106: p38 MAP kinase [K04441; EC 2.7.11.24]
Akt (139808806): RAC serine/threonine-protein kinase [K04456; EC 2.7.11.1]
Nmo (139818726): nemo like kinase [K04468; EC 2.7.11.24]
139817938: E1A/CREB-binding protein [K04498; EC 2.3.1.48]
Med (139809708): mothers against decapentaplegic homolog 4 [K04501]
Sod2 (139809668): superoxide dismutase, Fe-Mn family [K04564; EC 1.15.1.1]
Babo (139809624): TGF-beta receptor type-1 [K04674; EC 2.7.11.30]
Tefu (139822517): (RefSeq) serine-protein kinase ATM [K04728; EC 2.7.11.1]
Pdk1 (139821442): 3-phosphoinositide dependent protein kinase-1 [K06276; EC 2.7.11.1]
139817613: cyclin-dependent kinase inhibitor 1B [K06624]
Polo (139821519): polo-like kinase 1 [K06631; EC 2.7.11.21]
Ampkalpha (139810279): 5'-AMP-activated protein kinase, catalytic alpha subunit [K07198; EC 2.7.11.31]
Alc (139810768): 5'-AMP-activated protein kinase, regulatory beta subunit [K07199]
Ikkbeta (139823417): inhibitor of nuclear factor kappa-B kinase subunit beta [K07209; EC 2.7.11.10]
Lkb1 (139811997): serine/threonine-protein kinase 11 [K07298; EC 2.7.11.1]
Ras85d (139818002): GTPase KRas [K07827]
Atg12 (139822673): ubiquitin-like protein ATG12 [K08336]
Atg8a (139823070): GABA(A) receptor-associated protein [K08341]
139823740: polo-like kinase 2 [K08861; EC 2.7.11.21]
Sak (139817150): polo-like kinase 4 [K08863; EC 2.7.11.21]
139809740: forkhead box protein G [K09385]
Foxo (139807858): forkhead box protein O3 [K09408]
Cycg (139816703): cyclin G2 [K10146]
Cycd (139818720): G1/S-specific cyclin-D2 [K10151]
139813506: F-box protein 25/32 [K10305]
Sirt1 (139820453): NAD-dependent protein deacetylase sirtuin 1 [K11411; EC 2.3.1.286]
Art1 (139812343): type I protein arginine methyltransferase [K11434; EC 2.1.1.319]
139822889: ubiquitin carboxyl-terminal hydrolase 7 [K11838; EC 3.4.19.12]
Homer (139820780): homer [K15010]
Bnip3 (139808932): BCL2/adenovirus E1B 19 kDa protein-interacting protein 3 [K15464]
Chico (139809709): insulin receptor substrate 1 [K16172]
Cycb3 (139821497): (RefSeq) G2/mitotic-specific cyclin-B3 [K21771]
139823535: LOW QUALITY PROTEIN: G2/mitotic-specific cyclin-B3-like [K21771]
Smox (139808808): mothers against decapentaplegic homolog 3 [K23605]
